Francisella salimarina GTC22824

Carbohydrate-active enzymes of this genome, by CAZy family (locus or protein name [GenBank protein]).
Taxonomy ID: 2599927
Lineage: cellular organisms; Bacteria; Pseudomonadati; Pseudomonadota; Gammaproteobacteria; Thiotrichales; Francisellaceae; Francisella
Glycoside Hydrolases (GH) in 22 proteins; GlycosylTransferases (GT) in 33 proteins; Carbohydrate Esterases (CE) in 4 proteins; Auxiliary Activitys (AA) in 1 proteins; Carbohydrate-Binding Modules (CBM) in 13 proteins

GH3 (1): GTC22824_10060 [BHR83822.1]
GH18 (1): GTC22824_15670 [BHR84383.1]
GH18+CBM5+CBM5+CBM5 (1): GTC22824_06000 [BHR83416.1]
GH18+CBM73 (1): GTC22824_17360 [BHR84552.1]
GH20 (1): GTC22824_11380 [BHR83954.1]
GH23 (2): GTC22824_04730 [BHR83289.1]; GTC22824_04740 [BHR83290.1]
GH31 (1): GTC22824_09190 [BHR83735.1]
GH32 (1): GTC22824_00430 [BHR82859.1]
GH37 (1): GTC22824_13460 (TreA) [BHR84162.1]
GH73 (2): GTC22824_09060 [BHR83722.1]; GTC22824_12860 [BHR84102.1]
GH77 (1): GTC22824_05010 (MalQ) [BHR83317.1]
GH102 (1): GTC22824_13040 [BHR84120.1]
GHnc (3): GTC22824_14530 [BHR84269.1]; GTC22824_10710 [BHR83887.1]; GTC22824_08830 [BHR83699.1]
GT2 (13): GTC22824_14400 [BHR84256.1]; GTC22824_14410 [BHR84257.1]; GTC22824_16290 [BHR84445.1]; GTC22824_14570 [BHR84273.1]; GTC22824_12210 [BHR84037.1]; GTC22824_14220 (Flmf2) [BHR84238.1]; GTC22824_14470 [BHR84263.1]; GTC22824_14520 [BHR84268.1]; GTC22824_12220 [BHR84038.1]; GTC22824_14370 [BHR84253.1]; GTC22824_14440 [BHR84260.1]; GTC22824_14510 [BHR84267.1]; GTC22824_02970 [BHR83113.1]
GT4 (6): GTC22824_12200 [BHR84036.1]; GTC22824_12340 (F7308_2) [BHR84050.1]; GTC22824_14390 [BHR84255.1]; GTC22824_12770 (LpcC) [BHR84093.1]; GTC22824_12230 [BHR84039.1]; GTC22824_14380 [BHR84254.1]
GT5 (1): GTC22824_04990 (GlgA) [BHR83315.1]
GT19 (1): GTC22824_15150 (LpxB) [BHR84331.1]
GT28 (1): GTC22824_12080 (MurG) [BHR84024.1]
GT30 (1): GTC22824_15100 (WaaA) (fragment) [BHR84326.1]
GT35 (1): GTC22824_05000 [BHR83316.1]
GT83 (1): GTC22824_10090 (FlmK) [BHR83825.1]
GT107 (2): GTC22824_15290 [BHR84345.1]; GTC22824_15300 [BHR84346.1]
GT107+GT107 (1): GTC22824_15380 [BHR84354.1]
GT119 (1): GTC22824_05240 (FtsW) [BHR83340.1]
GTnc (4): GTC22824_01230 (fragment) [BHR82939.1]; GTC22824_12290 [BHR84045.1]; GTC22824_12270 (fragment) [BHR84043.1]; GTC22824_12790 [BHR84095.1]
CE9 (1): GTC22824_14160 (NagA) [BHR84232.1]
CE11 (2): GTC22824_01590 (Lpxc_1) [BHR82975.1]; GTC22824_15530 (Lpxc_2) [BHR84369.1]
CE15 (1): GTC22824_18560 [BHR84672.1]
AA10+CBM5 (1): GTC22824_12050 [BHR84021.1]
CBM48+GH13 (2): GTC22824_04950 (PulA) [BHR83311.1]; GTC22824_04960 (GlgB) [BHR83312.1]
CBM73+CBM5 (1): GTC22824_15230 [BHR84339.1]
CBM73+CBM5+CBM5+GH19 (1): GTC22824_15880 [BHR84404.1]
CBM73+CBM5+GH18 (1): GTC22824_06030 [BHR83419.1]
CBM73+CBM73 (1): GTC22824_03060 [BHR83122.1]
CBM73+GH18 (1): GTC22824_18440 [BHR84660.1]